Oxidoreductases: acting on the CH-NH2 group of donors (EC 1.4) in the metabolic network rhea_SCHPO of Schizosaccharomyces pombe (strain 972 / ATCC 24843) (Fission yeast)

- glutamate dehydrogenase (NADP(+)): NADP(+) + L-glutamate + H2O <=> 2-oxoglutarate + NADPH + H(+) + NH4(+) [generic compartment 1]. Genes: gdh1. EC 1.4.1.4
- glutamate synthase (NADH): NADH + 2-oxoglutarate + H(+) + L-glutamine <=> NAD(+) + 2 L-glutamate [generic compartment 1]. Genes: glt1. EC 1.4.1.14
- pyridoxal 5'-phosphate synthase: pyridoxal 5'-phosphate + H2O2 <=> pyridoxine 5'-phosphate + O2 [generic compartment 1]. Genes: pdx3. EC 1.4.3.5
- pyridoxal 5'-phosphate synthase: pyridoxal 5'-phosphate + NH4(+) + H2O2 <=> pyridoxamine 5'-phosphate + O2 + H2O [generic compartment 1]. Genes: pdx3. EC 1.4.3.5
- D-amino-acid oxidase: 3-hydroxypyruvate + NH4(+) + H2O2 <=> D-serine + O2 + H2O [generic compartment 1]. Genes: dao1. EC 1.4.3.3
- glutamate dehydrogenase: NADH + 2-oxoglutarate + H(+) + NH4(+) <=> NAD(+) + L-glutamate + H2O [generic compartment 1]. Genes: gdh2. EC 1.4.1.2
- D-amino-acid oxidase: NH4(+) + a 2-oxocarboxylate + H2O2 <=> O2 + a D-alpha-amino acid + H2O [generic compartment 1]. Genes: dao1. EC 1.4.3.3
- glycine dehydrogenase (aminomethyl-transferring): N(6)-[(R)-lipoyl]-L-lysyl-[glycine-cleavage complex H protein] + glycine <=> N(6)-[(R)-S(8)-aminomethyldihydrolipoyl]-L-lysyl-[glycine-cleavage complex H protein] + CO2 [generic compartment 1]. Genes: gcv2. EC 1.4.4.2
- primary-amine oxidase: a primary methyl amine + O2 + H2O <=> an aldehyde + NH4(+) + H2O2 [generic compartment 1]. Genes: cao1 or cao2. EC 1.4.3.21
- D-amino-acid oxidase: D-alanine + O2 + H2O <=> pyruvate + NH4(+) + H2O2 [generic compartment 1]. Genes: dao1. EC 1.4.3.3
- D-amino-acid oxidase: 5-guanidino-2-oxopentanoate + NH4(+) + H2O2 <=> D-arginine + O2 + H2O [generic compartment 1]. Genes: dao1. EC 1.4.3.3
